Pyridoxal phosphate biosynthesis in Desulfurococcaceae archaeon MEX13E-LK6-19

Genome GCA_029637525.1 (Crenarchaeota); 1 of 8 orthologous groups present.

- PdxB, 4-phosphoerythronate dehydrogenase (COG1052; EC 1.1.1.290): J4526_08570 (WFO75112.1, 333 aa)
Not found in this genome: dxs (COG1154), pdxA (COG1995), pdxJ (COG0854), pdxK (COG2240), pdxH (COG0259), SNZ1 (COG0214), SNZ2 (COG0311)
